Carbohydrate-active enzymes of one genome, by CAZy family (locus or protein name [GenBank protein]).
Glycoside Hydrolases (GH) in 37 proteins; GlycosylTransferases (GT) in 25 proteins; Carbohydrate Esterases (CE) in 1 proteins; Carbohydrate-Binding Modules (CBM) in 4 proteins

GH1
  GOY15_03300 [XPQ72380.1]
  GOY15_04125 [XPQ72531.1]
  GOY15_04085 [XPQ72523.1]
  GOY15_04140 [XPQ72534.1]
  GOY15_07335 [XPQ71017.1]
GH2
  GOY15_07160 [XPQ70983.1]
GH4
  GOY15_01460 [XPQ72045.1]
GH8
  GOY15_10510 [XPQ71552.1]
  GOY15_04260 [XPQ72555.1]
GH13
  GOY15_11115 [XPQ71652.1]
  GOY15_09680 [XPQ71404.1]
  GOY15_05245 (TreC) [XPQ72732.1]
GH20
  GOY15_07285 [XPQ71007.1]
GH25
  GOY15_11400 [XPQ71703.1]
  GOY15_05845 [XPQ70738.1]
  GOY15_05425 [XPQ72767.1]
  GOY15_02695 [XPQ72265.1]
  GOY15_06780 [XPQ70919.1]
GH31
  GOY15_10320 [XPQ71517.1]
  GOY15_00690 [XPQ71903.1]
GH32
  GOY15_08870 [XPQ71258.1]
GH38
  GOY15_01375 [XPQ72031.1]
  GOY15_07300 [XPQ71010.1]
  GOY15_01400 [XPQ72035.1]
GH42
  GOY15_07100 [XPQ70973.1]
GH65
  GOY15_11105 [XPQ71650.1]
GH68
  GOY15_01320 [XPQ72020.1]
GH73
  GOY15_10105 [XPQ71476.1]
  GOY15_02215 [XPQ72176.1]
GH92
  GOY15_07315 [XPQ71013.1]
GH125
  GOY15_07305 [XPQ71011.1]
  GOY15_01350 [XPQ72026.1]
GH170
  GOY15_08390 [XPQ72886.1]
  GOY15_06295 [XPQ70824.1]
  GOY15_11310 [XPQ71686.1]
GT1
  GOY15_01165 (fragment) [XPQ71991.1]
  GOY15_01160 (PssD) (fragment) [XPQ71990.1]
GT2
  GOY15_04255 [XPQ72554.1]
  GOY15_10420 [XPQ71534.1]
  GOY15_01195 [XPQ71997.1]
  GOY15_03600 [XPQ72433.1]
  GOY15_01180 [XPQ71994.1]
  GOY15_10515 [XPQ72901.1]
GT4
  GOY15_01170 [XPQ71992.1]
  GOY15_01155 (fragment) [XPQ71989.1]
  GOY15_08495 [XPQ71215.1]
  GOY15_02165 [XPQ72168.1]
  GOY15_08490 [XPQ71214.1]
GT8
  GOY15_00470 [XPQ71865.1]
  GOY15_10685 [XPQ71580.1]
  GOY15_09055 (fragment) [XPQ71288.1]
  GOY15_10665 [XPQ71578.1]
  GOY15_00490 [XPQ71867.1]
GT26
  GOY15_02160 [XPQ72167.1]
GT28
  GOY15_03710 (MurG) [XPQ72455.1]
GT32
  GOY15_02200 [XPQ72174.1]
GT51
  GOY15_08055 [XPQ71145.1]
  GOY15_05575 [XPQ72796.1]
GT119
  GOY15_03535 [XPQ72420.1]
  GOY15_03850 [XPQ72483.1]
CE9
  GOY15_10315 (NagA) [XPQ71516.1]
CBM34+GH13
  GOY15_11110 [XPQ71651.1]
CBM41+CBM48+GH13
  GOY15_06955 (PulA) [XPQ70948.1]
CBM50
  GOY15_04885 [XPQ72672.1]

This is Lactobacillus crispatus M247_Siena.